# Lipid metabolism > lipid trafficking > endoplasmic reticulum-plasma membrane lipid transfer > lipid transfer protein (ORP3a)

Organism: Brassica napus
Source: MapMan bin assignment (PLAZA 5.0)

Genes assigned to this bin (9):
- A03p36050
- A05p39670
- A10p16620
- A10p33480
- C03p43690
- C05p58710
- C08p32650
- C09p51820
- C09p74380

Identifier: 5.8.1.1
Parent bin: Lipid metabolism > lipid trafficking > endoplasmic reticulum-plasma membrane lipid transfer
